Organism: Homo sapiens
Evidence: text mining, prediction, high-throughput screens or automatic expansion of pathway diagrams; not curated as such by hand

Text-mined or predicted regulation:
CDK2 (Cyclin-dependent kinase 2) acts on [this gene product] [NetworKIN; PMID 17570479]
GSK3B (Glycogen synthase kinase-3 beta) acts on [this gene product] [NetworKIN; PMID 17570479]
MAPK9 (Mitogen-activated protein kinase 9) acts on [this gene product] [NetworKIN; PMID 17570479]
Transcription factors without a cited paper, each regulates transcription of [this gene product]: ADNP, ARID2, ARID3A, ATF1, ATF3, BRF2, CEBPD, CEBPG, CREB3, CREB3L1, CREM, CUX1, ERG, FOXK2, FOXM1, FOXP2, GABPA, GATA6, GTF2B, HMBOX1, HOXA9, HSF1, IKZF1, IRF1, IRF4, IRF9, KLF4, KLF9, KMT2A, MAF, MAFG, MAFK, MAZ, MBD1, MEF2A, MYB, MYBL2, NCOA1, NCOA2, NCOA3, NFE2, NFIC, NR1H2, NR2F2, NR5A2, PGR, PPARG, RXRA, SMAD5, SOX13, SOX6, SRF, STAT5B, TBP, TCF7L2, TEAD2, TEAD4, TFAP2A, TFDP1, YY1, ZEB2, ZKSCAN1, ZNF143, ZNF175, ZNF24, ZNF384, ZNF589, ZNF592, ZNF644 [ReMap, DoRothEA confidence D]; AHR, BACH1, ELF1, FLI1, KLF5, NFKB1 [ARACNe-GTEx, ReMap, DoRothEA confidence C]; CEBPA, FOXA1, FOXP1, HNF4A, MITF, STAT1, TAL1, VDR [PAZAR, DoRothEA confidence D]; CTCF [ENCODE-proximal, PAZAR, DoRothEA confidence D]; E2F1, TFAP2C [PAZAR, ReMap, DoRothEA confidence B]; EP300, FOXA2, JUN, RAD21, TCF4 [ENCODE-proximal]; JUNB [JASPAR, ReMap, DoRothEA confidence C]; JUND, MYC [ENCODE-proximal, ReMap, DoRothEA confidence D]
Phosphorylation at Ser407 by CDK2 [KEA; PMID 17570479]; GSK3B [KEA; PMID 17570479]
Phosphorylation at Ser570 by MAPK9 [KEA; PMID 17570479]
Phosphorylation at Ser795 by CDK2 [KEA; PMID 17570479]; MAPK9 [KEA; PMID 17570479]

Target: ZNF217
Identifier: O75362
Protein name: Zinc finger protein 217